A KEGG organism pathway
Organism: Streptomyces spectabilis (Prokaryotes > Bacteria > Actinomycetota > Streptomyces)
The steps and any description are KEGG's general ones. This genome's genes are matched to them by orthology.

[Reactions]
  UDP-glucose <=> UDP-glucuronate. UDP-glucose + H2O + 2 NAD+ <=> UDP-glucuronate + 2 NADH + 2 H+ (R00286, EC 1.1.1.22). Catalysed by UDPglucose 6-dehydrogenase: CP982_18055, CP982_28880.
  Xylitol <=> D-Xylulose. Xylitol + NAD+ <=> D-Xylulose + NADH + H+ (R01896, EC 1.1.1.14). Catalysed by L-iditol 2-dehydrogenase: CP982_33625.
  D-Xylulose <=> D-Xylulose 5-phosphate. ATP + D-Xylulose <=> ADP + D-Xylulose 5-phosphate (R01639, EC 2.7.1.17). Catalysed by xylulokinase: CP982_14720, xylB (CP982_37130).
  D-Glucose 1-phosphate => UDP-glucose. UTP + D-Glucose 1-phosphate <=> Diphosphate + UDP-glucose (R00289, EC 2.7.7.9). Catalysed by UTP--glucose-1-phosphate uridylyltransferase: galU (CP982_00330), galU (CP982_18735).
  2,5-Dioxopentanoate => 2-Oxoglutarate. 2,5-Dioxopentanoate + NAD+ + H2O <=> 2-Oxoglutarate + NADH + H+ (R11768, EC 1.2.1.-). Catalysed by alpha-ketoglutaric semialdehyde dehydrogenase: CP982_05180.
  D-Xylose <=> D-Xylulose (R01432, EC 5.3.1.5). Catalysed by xylose isomerase: xylA (CP982_37135).
  D-Ribulose 5-phosphate <=> D-Xylulose 5-phosphate (R01529, EC 5.1.3.1). Catalysed by ribulose-phosphate 3-epimerase: rpe (CP982_08650).
  D-Ribulose <=> D-Ribulose 5-phosphate. ATP + D-Ribulose <=> ADP + D-Ribulose 5-phosphate (R01526, EC 2.7.1.47). Catalysed by D-ribulokinase: CP982_36505.
  D-Ribulose 1-phosphate <=> Glycerone phosphate + Glycolaldehyde (R12696, EC 4.1.2.17). Catalysed by L-fuculose-phosphate aldolase: CP982_10925, CP982_35850.

This pathway is Pentose and glucuronate interconversions - Streptomyces spectabilis.
KEGG pathway sspb00040
Class: Metabolism > Carbohydrate metabolism
